Pyruvate metabolism in Mycoplasma simbae ATCC 49888
Subsystem of EMBL GEMs Mycoplasma simbae ATCC 49888, a genome-scale metabolic model of Mycoplasma simbae ATCC 49888. It holds 4 reactions and 4 genes.
The model file names no subsystems; reactions are grouped by the subsystem or pathway that their identifiers have in BiGG, VMH, KEGG or MetaCyc, so a group may be only a fragment of its pathway.

1. Acetate kinase (ACKr), EC 2.7.2.15
   Acetate + ATP <-> Acetyl phosphate + ADP  (cytosol)
   Genes: WP_029608620.1 or WP_029608727.1

2. Phosphotransacetylase (PTAr), EC 2.3.1.8
   Acetyl-CoA + Phosphate <-> Acetyl phosphate + Coenzyme A  (cytosol)
   Genes: WP_029608726.1

3. Alcohol dehydrogenase  reverse rxn  acetaldehyde   ethanol (ALCD2ir), EC 1.1.1.71
   Acetaldehyde + H+ + Nicotinamide adenine dinucleotide - reduced -> Ethanol + Nicotinamide adenine dinucleotide  (cytosol)
   Genes: WP_029608968.1

4. Alcohol dehydrogenase (ethanol) (ALCD2x), EC 1.1.1.71
   Ethanol + Nicotinamide adenine dinucleotide <-> Acetaldehyde + H+ + Nicotinamide adenine dinucleotide - reduced  (cytosol)
   Genes: WP_029608968.1